Organism: Chlorobium limicola. Proteins placed by automatic annotation (unreviewed entries).

Sub-pathway: chorismate from D-erythrose 4-phosphate and phosphoenolpyruvate
Step 2 of 7: 3-dehydroquinate synthase (EC 4.2.3.4). Genes: aroB (ASB62_00780, A0A101JV82)
  7-phospho-2-dehydro-3-deoxy-D-arabino-heptonate = 3-dehydroquinate + phosphate [RHEA:21968]
Step 3 of 7: 3-dehydroquinate dehydratase (EC 4.2.1.10). Genes: aroQ (ASB62_05420, A0A117MPU1)
  3-dehydroquinate = 3-dehydroshikimate + H2O [RHEA:21096]
Step 4 of 7: shikimate dehydrogenase (NADP(+)) (EC 1.1.1.25). Genes: aroE (ASB62_06240, A0A124G8W6)
  shikimate + NADP(+) = 3-dehydroshikimate + NADPH + H(+) [RHEA:17737]
Step 5 of 7: shikimate kinase (EC 2.7.1.71). Genes: aroK (ASB62_00775, A0A101JU39)
  shikimate + ATP = 3-phosphoshikimate + ADP + H(+) [RHEA:13121]
Step 6 of 7: 3-phosphoshikimate 1-carboxyvinyltransferase (EC 2.5.1.19). Genes: aroA (ASB62_10190, A0A101J4R2)
  3-phosphoshikimate + phosphoenolpyruvate = 5-O-(1-carboxyvinyl)-3-phosphoshikimate + phosphate [RHEA:21256]
Step 7 of 7: chorismate synthase (EC 4.2.3.5). Genes: aroC (ASB62_00905, A0A101JTV7)
  5-O-(1-carboxyvinyl)-3-phosphoshikimate = chorismate + phosphate [RHEA:21020]

Pathway: chorismate biosynthesis (metabolic intermediate biosynthesis) in Chlorobium limicola.
